Pathway: Pentose and glucuronate interconversions - Candidatus Nitrotoga sp. AM1P
KEGG pathway nim00040
Organism: Candidatus Nitrotoga sp. AM1P (Prokaryotes > Bacteria > Betaproteobacteria > Nitrotoga)
Genes are placed on KEGG's reference pathway by orthology. The organism may not use every step.
Class: Metabolism > Carbohydrate metabolism

Reactions
  UDP-glucose <=> UDP-glucuronate. UDP-glucose + H2O + 2 NAD+ <=> UDP-glucuronate + 2 NADH + 2 H+ (R00286, EC 1.1.1.22). Catalysed by UDPglucose 6-dehydrogenase: udg (W01_22090).
  D-Glucose 1-phosphate => UDP-glucose. UTP + D-Glucose 1-phosphate <=> Diphosphate + UDP-glucose (R00289, EC 2.7.7.9). Catalysed by UTP--glucose-1-phosphate uridylyltransferase: galU (W01_05970).
  D-Ribulose 5-phosphate <=> D-Xylulose 5-phosphate (R01529, EC 5.1.3.1). Catalysed by ribulose-phosphate 3-epimerase: rpe_1 (W01_01100), rpe_2 (W01_13230).
  D-Ribulose <=> D-Ribulose 5-phosphate. ATP + D-Ribulose <=> ADP + D-Ribulose 5-phosphate (R01526, EC 2.7.1.47). Catalysed by D-ribulokinase: W01_14550.
  D-Ribulose 1-phosphate <=> Glycerone phosphate + Glycolaldehyde (R12696, EC 4.1.2.17). Catalysed by L-fuculose-phosphate aldolase: W01_11230, W01_23160.
